A KEGG organism pathway
Organism: Primulina tabacum (Eukaryotes > Plants > Eudicots > African violet family)
The steps and any description are KEGG's general ones. This genome's genes are matched to them by orthology.
Only part of this genome's gene assignments is listed here.

[Reactions]
  Apigenin 7-O-beta-D-glucoside => Apigenin 7-O-neohesperidoside. Apigenin 7-O-beta-D-glucoside + UDP-L-rhamnose <=> Apigenin 7-O-neohesperidoside + UDP (R06826, EC 2.4.1.236). Catalysed by flavanone 7-O-glucoside 2''-O-beta-L-rhamnosyltransferase: 142512559, 142512591, 142553549, 142554833.
  Apigenin => Luteolin. Apigenin + [Reduced NADPH---hemoprotein reductase] + Oxygen <=> Luteolin + [Oxidized NADPH---hemoprotein reductase] + H2O (R06537, EC 1.14.14.81). Catalysed by flavonoid 3',5'-hydroxylase: 142550718.
  Luteolin => Chrysoeriol. S-Adenosyl-L-methionine + Luteolin <=> S-Adenosyl-L-homocysteine + Chrysoeriol (R03587, EC 2.1.1.42). Catalysed by caffeic acid 3-O-methyltransferase / acetylserotonin O-methyltransferase / flavone 3'-O-methyltransferase: 142524122, 142526410, 142532059, 142533018, 142534064, 142535430.
  Luteolin 7-O-beta-D-glucoside => Scolymoside. Luteolin 7-O-beta-D-glucoside + UDP-L-rhamnose <=> Scolymoside + UDP (R06829, EC 2.4.1.236). Catalysed by flavanone 7-O-glucoside 2''-O-beta-L-rhamnosyltransferase: 142512559, 142512591, 142553549, 142554833.
  Kaempferol => Quercetin. Kaempferol + [Reduced NADPH---hemoprotein reductase] + Oxygen <=> Quercetin + [Oxidized NADPH---hemoprotein reductase] + H2O (R06538, EC 1.14.14.81). Catalysed by flavonoid 3',5'-hydroxylase: 142550718.
  Isoquercitrin => Rutin. Isoquercitrin + UDP-L-rhamnose <=> Rutin + UDP (R04900, EC 2.4.1.159). Catalysed by flavonol-3-O-glucoside L-rhamnosyltransferase: 142553334.
  Isoquercitrin => Quercetin 3-O-beta-D-glucosyl-(1->2)-beta-D-glucoside. Isoquercitrin + UDP-glucose <=> Quercetin 3-O-beta-D-glucosyl-(1->2)-beta-D-glucoside + UDP (R06812, EC 2.4.1.239). Catalysed by flavonol-3-O-glucoside/galactoside glucosyltransferase: 142554104.
  Quercetin => Myricetin. Quercetin + [Reduced NADPH---hemoprotein reductase] + Oxygen <=> Myricetin + [Oxidized NADPH---hemoprotein reductase] + H2O (R10258, EC 1.14.14.81). Catalysed by flavonoid 3',5'-hydroxylase: 142550718.
  Myricetin => Laricitrin. Myricetin + S-Adenosyl-L-methionine <=> Laricitrin + S-Adenosyl-L-homocysteine (R06815, EC 2.1.1.267). Catalysed by flavonoid O-methyltransferase: 142541369.
  Laricitrin => Syringetin. Laricitrin + S-Adenosyl-L-methionine <=> Syringetin + S-Adenosyl-L-homocysteine (R06816, EC 2.1.1.267). Catalysed by flavonoid O-methyltransferase: 142541369.
  Kaempferol 3-O-glucoside => Kaempferol 3-O-beta-D-glucosyl-(1->2)-beta-D-glucoside. Kaempferol 3-O-glucoside + UDP-glucose <=> Kaempferol 3-O-beta-D-glucosyl-(1->2)-beta-D-glucoside + UDP (R06804, EC 2.4.1.239). Catalysed by flavonol-3-O-glucoside/galactoside glucosyltransferase: 142554104.
  Kaempferol 3-O-glucoside => Kaempferol-3-O-rutinoside. Kaempferol 3-O-glucoside + UDP-L-rhamnose <=> Kaempferol-3-O-rutinoside + UDP (R12046, EC 2.4.1.159). Catalysed by flavonol-3-O-glucoside L-rhamnosyltransferase: 142553334.
  Kaempferol-3-O-galactoside => Kaempferol 3-O-beta-D-glucosylgalactoside. Kaempferol-3-O-galactoside + UDP-glucose <=> Kaempferol 3-O-beta-D-glucosylgalactoside + UDP (R08128, EC 2.4.1.-). Catalysed by flavonol-3-O-glucoside/galactoside glucosyltransferase: 142554104.

The pathway described above: Flavone and flavonol biosynthesis - Primulina tabacum
KEGG pathway ptab00944
Class: Metabolism > Biosynthesis of other secondary metabolites
